MapMan bin: Chromatin organisation > post-translational histone modification > histone deacetylation
Species: Trifolium pratense
Database: MapMan bin assignment (PLAZA 5.0)
Identifier: 12.3.2
Parent bin: Chromatin organisation > post-translational histone modification
Child terms with annotated genes: Chromatin organisation > post-translational histone modification > histone deacetylation > HD1 histone deacetylase family (22); Chromatin organisation > post-translational histone modification > histone deacetylation > HD2 histone deacetylase (3); Chromatin organisation > post-translational histone modification > histone deacetylation > SIRTUIN histone deacetylase (2)

Chromatin organisation > post-translational histone modification > histone deacetylation > HD1 histone deacetylase family (22):
TPR.G12423, TPR.G13096, TPR.G14692, TPR.G15586, TPR.G15765, TPR.G16172, TPR.G16631, TPR.G17336, TPR.G1826, TPR.G2048, TPR.G21609, TPR.G23175, TPR.G23895, TPR.G26787, TPR.G26905, TPR.G29738, TPR.G32588, TPR.G36666, TPR.G37345, TPR.G38531, TPR.G40356, TPR.G4207

Chromatin organisation > post-translational histone modification > histone deacetylation > HD2 histone deacetylase (3):
- TPR.G10243
- TPR.G2639
- TPR.G32379

Chromatin organisation > post-translational histone modification > histone deacetylation > SIRTUIN histone deacetylase (2):
TPR.G24129, TPR.G33548
